Non-phosphorylated Entner-Doudoroff pathway in Aquaspirillum LM1

Genome GCF_002002905.1 (Betaproteobacteria); 2 of 11 orthologous groups present.

- Gld, Glucose 1-dehydrogenase (COG2303; EC 1.1.5.9): BXU06_RS06655 (WP_077297994.1, 530 aa)
- GarK, Glycerate 2-kinase (COG1929; EC 2.7.1.165): BXU06_RS13710 (WP_077300771.1, 384 aa)
Not found in this genome: Gdh (COG1063), Gnl (COG3386), GntK (COG3265), GntF (COG1070), Gad (COG4948), CutA (COG1529), CutB (COG1319), CutC (COG2080), GckA (COG2379)
